Pathway: Cysteine and methionine metabolism - Sphingomonas nostoxanthinifaciens
KEGG pathway snos00270
Organism: Sphingomonas nostoxanthinifaciens (Prokaryotes > Bacteria > Alphaproteobacteria > Sphingomonas)
Genes are placed on KEGG's reference pathway by orthology. The organism may not use every step.
Only part of this genome's gene assignments is listed here.
Class: Metabolism > Amino acid metabolism

[Cysteine biosynthesis, serine => cysteine (module M00021, complete in this genome)]
Step 1: L-Serine <=> O-Acetyl-L-serine. L-Serine + Acetyl-CoA <=> O-Acetyl-L-serine + CoA (R00586, EC 2.3.1.30). Catalysed by serine O-acetyltransferase: K8P63_03355, K8P63_07625, K8P63_08695, K8P63_13650.
Step 2: O-Acetyl-L-serine + Hydrogen sulfide => L-Cysteine. O-Acetyl-L-serine + Hydrogen sulfide <=> L-Cysteine + Acetate (R00897, EC 2.5.1.47). Catalysed by cysteine synthase: K8P63_01575, cysK (K8P63_04240).

[Methionine degradation (module M00035, partly present)]
Step 1: L-Methionine => S-Adenosyl-L-methionine. Orthophosphate + Diphosphate + S-Adenosyl-L-methionine <=> ATP + L-Methionine + H2O (R00177, EC 2.5.1.6). Catalysed by S-adenosylmethionine synthetase: metK (K8P63_01835).
Step 2: S-Adenosyl-L-methionine => S-Adenosyl-L-homocysteine. S-Adenosyl-L-methionine + DNA cytosine <=> S-Adenosyl-L-homocysteine + 5-Methylcytosine in DNA (R04858, EC 2.1.1.37). Catalysed by DNA (cytosine-5)-methyltransferase 1: K8P63_19035.
Step 3: S-Adenosyl-L-homocysteine => L-Homocysteine. S-Adenosyl-L-homocysteine + H2O <=> Adenosine + L-Homocysteine (R00192, EC 3.13.2.1). Catalysed by adenosylhomocysteinase: ahcY (K8P63_04100).
Step 4: L-Serine + L-Homocysteine => L-Cystathionine. Reaction R01290.

[Further reactions]
- 5'-Methylthioadenosine => S-Methyl-5-thio-D-ribose 1-phosphate. 5'-Methylthioadenosine + Orthophosphate <=> Adenine + S-Methyl-5-thio-D-ribose 1-phosphate (R01402, EC 2.4.2.28). Catalysed by purine-nucleoside/S-methyl-5'-thioadenosine phosphorylase / adenosine deaminase: pgeF (K8P63_20465).
- L-Homoserine <=> O-Succinyl-L-homoserine. Succinyl-CoA + L-Homoserine <=> CoA + O-Succinyl-L-homoserine (R01777, EC 2.3.1.46). Catalysed by homoserine O-acetyltransferase/O-succinyltransferase: K8P63_11015, K8P63_13820.
- L-Cystathionine => L-Homocysteine. L-Cystathionine + H2O <=> L-Homocysteine + Ammonia + Pyruvate (R01286, EC 4.4.1.13). Catalysed by cysteine-S-conjugate beta-lyase: metC (K8P63_16845).
- L-Homocysteine => L-Methionine. 5-Methyltetrahydrofolate + L-Homocysteine <=> Tetrahydrofolate + L-Methionine (R00946, EC 2.1.1.13). Catalysed by 5-methyltetrahydrofolate--homocysteine methyltransferase: K8P63_10100, metH (K8P63_10105).
- L-Homocysteine => L-Methionine. 5-Methyltetrahydropteroyltri-L-glutamate + L-Homocysteine <=> Tetrahydropteroyltri-L-glutamate + L-Methionine (R04405, EC 2.1.1.14). Catalysed by 5-methyltetrahydropteroyltriglutamate--homocysteine methyltransferase: metE (K8P63_02210).
- L-Methionine => Methanethiol. L-Methionine + H2O <=> Methanethiol + Ammonia + 2-Oxobutanoate (R00654, EC 4.4.1.11). Catalysed by methionine-gamma-lyase: K8P63_00150.
- L-Homoserine => O-Acetyl-L-homoserine. Acetyl-CoA + L-Homoserine <=> CoA + O-Acetyl-L-homoserine (R01776, EC 2.3.1.31). Catalysed by homoserine O-acetyltransferase/O-succinyltransferase: K8P63_11015, K8P63_13820.
- 2-Oxobutanoate <=> (S)-2-Aminobutanoate. (S)-2-Aminobutanoate + 2-Oxoglutarate <=> 2-Oxobutanoate + L-Glutamate (R10991, EC 2.6.1.42). Catalysed by branched-chain amino acid aminotransferase: K8P63_18535.
- O-Succinyl-L-homoserine => L-Homocysteine. O-Succinyl-L-homoserine + Hydrogen sulfide <=> L-Homocysteine + Succinate (R01288, EC 2.5.1.-). Catalysed by O-succinylhomoserine sulfhydrylase: K8P63_04060.
- L-Cysteine <=> Pyruvate. L-Cysteine + H2O <=> Hydrogen sulfide + Pyruvate + Ammonia (R00782, EC 4.4.1.13). Catalysed by cysteine-S-conjugate beta-lyase: metC.
- Mercaptopyruvate => Pyruvate. Mercaptopyruvate + Thioredoxin <=> Hydrogen sulfide + Pyruvate + Thioredoxin disulfide (R03105, EC 2.8.1.2). Catalysed by thiosulfate/3-mercaptopyruvate sulfurtransferase: K8P63_02960.
- L-Cysteine <=> D-Cysteine (R00903, EC 5.1.1.10). Catalysed by amino-acid racemase: K8P63_05060.
- D-Cysteine => Pyruvate. D-Cysteine + H2O <=> Hydrogen sulfide + Ammonia + Pyruvate (R01874, EC 4.4.1.15). Catalysed by D-cysteine desulfhydrase: K8P63_02190.
- L-Cystine => Thiocysteine. L-Cystine + H2O <=> Pyruvate + Ammonia + Thiocysteine (R02408, EC 4.4.1.13). Catalysed by cysteine-S-conjugate beta-lyase: metC.
- 3-Phosphonooxypyruvate <=> 3-Phospho-D-glycerate. 3-Phospho-D-glycerate + NAD+ <=> 3-Phosphonooxypyruvate + NADH + H+ (R01513, EC 1.1.1.95). Catalysed by D-3-phosphoglycerate dehydrogenase / 2-oxoglutarate reductase: serA (K8P63_17795).
- O-Phospho-L-serine => L-Cysteine. O-Phospho-L-serine + Hydrogen sulfide <=> L-Cysteine + Orthophosphate (R07274, EC 2.5.1.47). Catalysed by cysteine synthase: K8P63_01575, cysK.
- (2R)-3-Sulfolactate <=> 3-Sulfopyruvate. (2R)-3-Sulfolactate + NAD+ <=> 3-Sulfopyruvate + NADH + H+ (R07136, EC 1.1.1.37). Catalysed by malate dehydrogenase: mdh (K8P63_07645).

[Modules complete in this genome]
- Cysteine biosynthesis, serine => cysteine (M00021)
